Organism: Mus musculus (translated from human by orthology)

Regulation collected from pathway and interaction resources:
1. Signalling regulators without a cited paper, each acts on [this gene product]: Egfr [PhosphoPoint]
2. Ar (Androgen receptor) induces transcription of [this gene product] [DoRothEA-reviews, ExTRI, DoRothEA confidence A; PMID 12734361, 17721441]
3. Foxp3 (Forkhead box protein P3) regulates transcription of [this gene product] [HTRIdb; PMID 20554955]
4. Binding partners, no direction known: Fcgr2b [HINT, Lit-BM-17, SPIKE; PMID 11567028, 23744091, 17145710]; Fcgr4 [HINT, HPRD; PMID 10917521, 11297532, 21768335, 22023369, 24334029, 26444434, 26850169, 15037082]; [this gene product] [HINT, HPRD; PMID 10678837, 10917521, 11297532, 11498595, 12527303, 16646632, 17368483, 17395205, 17400754, 19236877, 19250681, 1942055, 19924842, 20675355, 21768335, 21856937, 22023369, 22484364, 22543237, 22553781, 23025485, 23744091, 23745692, 23924797, 23929778, 24334029, 24522230, 24576605, 25036289, 25450767, 25561553, 25743157, 25880481, 25925696, 26299673, 26444434, 26527150, 26850169, 26996964, 28318221, 28475752, 28528777, 28604720, 28816592, 28985438, 34877503, 35981028, 36241613, 36814926, 7236608, 7788293, 4138920, 955567, 992566]; Iglc2 [HINT, SPIKE; PMID 21998254, 22839360, 24463572, 29902444, 9530559, 16189514]; Iglc3 [HINT, SPIKE; PMID 21998254, 22839360, 24463572, 29902444, 9530559, 16189514]; Iglc4 [HINT, SPIKE; PMID 21998254, 22839360, 24463572, 29902444, 9530559, 16189514]; P01843 [HINT, SPIKE; PMID 21998254, 22839360, 24463572, 29902444, 9530559, 16189514]

Target: Ighg3
Identifier: A0A1Y7VJN6